Protein translocation > nucleus > nucleocytoplasmic transport > nuclear pore complex (NPC) > outer ring > scaffold nucleoporin (SEH1)
Brachypodium distachyon, MapMan bin assignment (PLAZA 5.0)

Identifier: 23.5.1.1.1.7
Parent bin: Protein translocation > nucleus > nucleocytoplasmic transport > nuclear pore complex (NPC) > outer ring

Genes assigned to this bin (1):
- LOC100832457 (protein SEH1)
